EMBL GEMs Budvicia aquatica DSM 5075 ATCC 35567: Transport
Organism: Budvicia aquatica DSM 5075 ATCC 35567
98 reactions and 118 genes.
The model file names no subsystems; reactions are grouped by the subsystem or pathway that their identifiers have in BiGG, VMH, KEGG or MetaCyc, so a group may be only a fragment of its pathway.

- H+ [extracellular space] + 2-Phosphoglycolate [extracellular space] ⇌ 2-Phosphoglycolate [cytosol] + H+ [cytosol]. 2 Phosphoglycolate transport inout via proton symport, no gene assigned.
- 4-Hydroxy-L-threonine [extracellular space] ⇌ 4-Hydroxy-L-threonine [periplasm]. 4-hydroxy-L-threonine transport, encoded by WP_029093511.1.
- Phosphoenolpyruvate [cytosol] + N-Acetyl-D-glucosamine [extracellular space] → N-Acetyl-D-glucosamine 6-phosphate [cytosol] + Pyruvate [cytosol]. N-Acetyl-D-glucosamine transport via PEP:Pyr PTS, encoded by (WP_029094008.1 and WP_029096745.1 and WP_029096746.1) or (WP_029094099.1 and WP_029096745.1 and WP_029096746.1 and WP_029096747.1).
- Adenosine [extracellular space] + H+ [extracellular space] → Adenosine [cytosol] + H+ [cytosol]. Adenosine transport in via proton symport, encoded by WP_029095404.1.
- ATP [cytosol] + H2O [cytosol] + L-Arabinose [extracellular space] → ADP [cytosol] + L-Arabinose [cytosol] + H+ [cytosol] + Phosphate [cytosol]. L-arabinose transport via ABC system (EC 3.6.3.17), encoded by WP_029094975.1 and WP_029094977.1 and WP_036016035.1.
- L-Arabinose [extracellular space] + H+ [extracellular space] ⇌ L-Arabinose [cytosol] + H+ [cytosol]. L-arabinose transport via proton symport, encoded by WP_029095209.1.
- L-Asparagine [extracellular space] + H+ [extracellular space] ⇌ L-Asparagine [cytosol] + H+ [cytosol]. L asparagine reversible transport via proton symport, encoded by WP_029092846.1.
- ATP [cytosol] + H2O [cytosol] + L-Aspartate [extracellular space] → ADP [cytosol] + L-Aspartate [cytosol] + H+ [cytosol] + Phosphate [cytosol]. L-aspartate transport via ABC system (EC 3.6.3.21), encoded by WP_029093994.1 and WP_029093995.1 and WP_029093996.1 and WP_029093997.1.
- L-Aspartate [extracellular space] + H+ [extracellular space] ⇌ L-Aspartate [cytosol] + H+ [cytosol]. L aspartate reversible transport via proton symport, encoded by WP_029092846.1 or WP_029095061.1.
- ATP [cytosol] + Cadmium [cytosol] + H2O [cytosol] → ADP [cytosol] + H+ [cytosol] + Phosphate [cytosol] + Cadmium [extracellular space]. Cadmium transport out via ABC system (EC 3.6.3.46), encoded by WP_029094909.1.
- Citrate [extracellular space] + H+ [extracellular space] + Magnesium [extracellular space] → Citrate [cytosol] + H+ [cytosol] + Magnesium [cytosol]. Citrate transport in via Mg complex, encoded by WP_029096223.1.
- Citrate [extracellular space] + H+ [extracellular space] + Mn2+ [extracellular space] → Citrate [cytosol] + H+ [cytosol] + Mn2+ [cytosol]. Citrate transport in via Mn complex, encoded by WP_029096223.1.
- Citrate [extracellular space] + H+ [extracellular space] + Nickel [extracellular space] → Citrate [cytosol] + H+ [cytosol] + Nickel [cytosol]. Citrate transport in via Ni complex, encoded by WP_029096223.1.
- Calcium [extracellular space] + Citrate [extracellular space] + H+ [extracellular space] → Calcium [cytosol] + Citrate [cytosol] + H+ [cytosol]. Citrate transport in via Ca complex, encoded by WP_029096223.1.
- Citrate [extracellular space] + H+ [extracellular space] + Zinc [extracellular space] → Citrate [cytosol] + H+ [cytosol] + Zinc [cytosol]. Citrate transport in via Zn complex, encoded by WP_029096223.1.
- Cytosine [extracellular space] + H+ [extracellular space] → Cytosine [cytosol] + H+ [cytosol]. Cytosine transport in via proton symport, encoded by WP_029093850.1.
- ATP [cytosol] + H2O [cytosol] + Crotonobetaine [extracellular space] → ADP [cytosol] + Crotonobetaine [cytosol] + H+ [cytosol] + Phosphate [cytosol]. Crotonobetaine transport in via ABC system, no gene assigned.
- ATP [cytosol] + Cu2+ [cytosol] + H2O [cytosol] → ADP [cytosol] + H+ [cytosol] + Phosphate [cytosol] + Cu2+ [extracellular space]. Copper export via ATPase (EC 3.6.3.4), encoded by WP_029093965.1 or WP_029094909.1.
- Cytidine [extracellular space] + H+ [extracellular space] → Cytidine [cytosol] + H+ [cytosol]. Cytidine transport in via proton symport, encoded by WP_029095404.1.
- D-Alanine [extracellular space] + H+ [extracellular space] ⇌ D-Alanine [cytosol] + H+ [cytosol]. D-alanine transport via proton symport, encoded by WP_029094879.1.
- H+ [extracellular space] + D-Serine [extracellular space] ⇌ H+ [cytosol] + D-Serine [cytosol]. D-serine transport via proton symport, encoded by WP_029094879.1.
- 1-deoxy-D-xylulose [extracellular space] ⇌ 1-deoxy-D-xylulose [periplasm]. 1-deoxy-d-xyluose transport, encoded by WP_029093511.1.
- Ethanolamine [extracellular space] + H+ [extracellular space] → Ethanolamine [cytosol] + H+ [cytosol]. Ethanolamine transport inout via proton symport, encoded by WP_029094833.1.
- ATP [cytosol] + H2O [cytosol] + Fe2+ [extracellular space] → ADP [cytosol] + Fe2+ [cytosol] + H+ [cytosol] + Phosphate [cytosol]. Iron (II) transport via ABC system, encoded by WP_029093875.1.
- Phosphoenolpyruvate [cytosol] + D-Fructose [extracellular space] → D-Fructose 1-phosphate [cytosol] + Pyruvate [cytosol]. D-fructose transport via PEP:Pyr PTS, encoded by WP_084167216.1.
- Fumarate [extracellular space] + H+ [extracellular space] ⇌ Fumarate [cytosol] + H+ [cytosol]. Fumarate reversible transport via symport, encoded by WP_029095534.1 or WP_051323596.1.
- ATP [cytosol] + H2O [cytosol] + D-Galactose [extracellular space] → ADP [cytosol] + D-Galactose [cytosol] + H+ [cytosol] + Phosphate [cytosol]. D-galactose transport via ABC system (EC 3.6.3.17), encoded by WP_029094790.1 and WP_029094791.1 and WP_036015904.1.
- D-Galactonate [extracellular space] + H+ [extracellular space] ⇌ D-Galactonate [cytosol] + H+ [cytosol]. D-galactonate transport via proton symport, reversible, encoded by WP_036017075.1 or WP_051323495.1.
- H+ [extracellular space] + D Galactarate [extracellular space] → H+ [cytosol] + D Galactarate [cytosol]. Galactarate transport in via proton symport, encoded by WP_029096259.1.
- D-Galactose [extracellular space] + H+ [extracellular space] → D-Galactose [cytosol] + H+ [cytosol]. D galactose transport in via proton symport, encoded by WP_029095209.1 or WP_036015110.1.
- D-Galacturonate [extracellular space] + H+ [extracellular space] ⇌ D-Galacturonate [cytosol] + H+ [cytosol]. D-galacturonate transport via proton symport, reversible, encoded by WP_029093691.1 or WP_051323495.1 or WP_084166996.1.
- ATP [cytosol] + H2O [cytosol] + Gamma-butyrobetaine [extracellular space] → ADP [cytosol] + Gamma-butyrobetaine [cytosol] + H+ [cytosol] + Phosphate [cytosol]. Gamma butyrobetaine transport in via ABC system, no gene assigned.
- H+ [extracellular space] + D Gluconate [extracellular space] → H+ [cytosol] + D Gluconate [cytosol]. D gluconate transport via proton symport, encoded by WP_029093804.1.
- D-Gluconate [extracellular space] + H+ [extracellular space] ⇌ D-Gluconate [cytosol] + H+ [cytosol]. D-gluconate transport via proton symport, reversible, encoded by WP_029093310.1 or WP_029093804.1 or WP_029097081.1.
- Phosphoenolpyruvate [cytosol] + D-Glucose [extracellular space] → D-Glucose 6-phosphate [cytosol] + Pyruvate [cytosol]. D-glucose transport via PEP:Pyr PTS, encoded by WP_029094099.1 and WP_029096745.1 and WP_029096746.1 and WP_029096747.1.
- D-Glucuronate [extracellular space] + H+ [extracellular space] ⇌ D-Glucuronate [cytosol] + H+ [cytosol]. D-glucuronate transport via proton symport, reversible, encoded by WP_029093691.1 or WP_051323302.1 or WP_051323495.1 or WP_084166996.1.
- ATP [cytosol] + H2O [cytosol] + L-Glutamate [extracellular space] → ADP [cytosol] + L-Glutamate [cytosol] + H+ [cytosol] + Phosphate [cytosol]. L-glutamate transport via ABC system (EC 3.6.3.21), encoded by (WP_029096588.1 and WP_029096589.1) or (WP_029093994.1 and WP_029093995.1 and WP_029093996.1 and WP_029093997.1).
- L-Glutamate [extracellular space] + H+ [extracellular space] ⇌ L-Glutamate [cytosol] + H+ [cytosol]. L glutamate transport via proton symport  reversible, encoded by WP_029095061.1 or WP_036015219.1 or WP_084167177.1.
- L-Glutamate [extracellular space] + Sodium [extracellular space] → L-Glutamate [cytosol] + Sodium [cytosol]. Na+/glutamate symport, encoded by WP_029092881.1 or WP_084167177.1.
- Glycine betaine [extracellular space] + H+ [extracellular space] ⇌ Glycine betaine [cytosol] + H+ [cytosol]. Glycine betaine transport via proton symport, reversible, no gene assigned.
- Phosphate [cytosol] + Glycerol 3-phosphate [extracellular space] → Glycerol 3-phosphate [cytosol] + Phosphate [extracellular space]. Glycerol-3-phosphate : phosphate antiporter, encoded by WP_029093905.1.
- H+ [extracellular space] + Hexadecanoate (n-C16:0) [extracellular space] → H+ [cytosol] + Hexadecanoate (n-C16:0) [cytosol]. Hexadecanoate transport via proton symport, encoded by WP_029096440.1.
- H+ [periplasm] + Hexadecanoate (n-C16:0) [periplasm] → H+ [cytosol] + Hexadecanoate (n-C16:0) [cytosol]. Hexadecanoate transport via proton symport, encoded by WP_029096440.1.
- Hg2+ [extracellular space] ⇌ Hg2+ [cytosol]. Mercury transport, no gene assigned.
- H+ [extracellular space] + L-Histidine [extracellular space] ⇌ H+ [cytosol] + L-Histidine [cytosol]. L histidine reversible transport via proton symport, encoded by WP_029093149.1 or WP_029094749.1.
- H+ [extracellular space] + 4-Hydroxyphenylacetate [extracellular space] ⇌ H+ [cytosol] + 4-Hydroxyphenylacetate [cytosol]. Ydroxyphenylacetate transport in via proton symporter, encoded by WP_051323194.1.
- H+ [extracellular space] + Magnesium [extracellular space] + Isocitrate [extracellular space] → H+ [cytosol] + Isocitrate [cytosol] + Magnesium [cytosol]. Isocitrate transport in via Mg complex, encoded by WP_029096223.1.
- H+ [extracellular space] + L-Isoleucine [extracellular space] ⇌ H+ [cytosol] + L-Isoleucine [cytosol]. L isoleucine reversible transport via proton symport, encoded by WP_029094530.1.
- H+ [extracellular space] + Inosine [extracellular space] → H+ [cytosol] + Inosine [cytosol]. Inosine transport in via proton symport, encoded by WP_029095404.1.
- H+ [extracellular space] + Myo-Inositol [extracellular space] ⇌ H+ [cytosol] + Myo-Inositol [cytosol]. Inositol transport in via proton symport, encoded by WP_029095209.1.
- H+ [extracellular space] + L-Leucine [extracellular space] ⇌ H+ [cytosol] + L-Leucine [cytosol]. L leucine reversible transport via proton symport, encoded by WP_029094530.1.
- L-Leucine [periplasm] + Sodium [periplasm] ⇌ L-Leucine [cytosol] + Sodium [cytosol]. L-leucine transport in via sodium symport, encoded by WP_029094530.1.
- L-Lysine [cytosol] + H+ [extracellular space] → H+ [cytosol] + L-Lysine [extracellular space]. L lysine transport out via proton antiport reversible, encoded by WP_029093104.1.
- L-Lactate [cytosol] + Sodium [cytosol] + 2 H+ [extracellular space] + L-Malate [extracellular space] → 2 H+ [cytosol] + L-Malate [cytosol] + L-Lactate [extracellular space] + Sodium [extracellular space]. Malate HNa lactate antiporter, encoded by WP_029092664.1.
- H+ [extracellular space] + L-Malate [extracellular space] ⇌ H+ [cytosol] + L-Malate [cytosol]. L malate reversible transport via proton symport, encoded by WP_029092846.1 or WP_029095534.1 or WP_051323596.1.
- L-Malate [extracellular space] + Sodium [extracellular space] → L-Malate [cytosol] + Sodium [cytosol]. Namalate symporter, encoded by WP_029096530.1.
- L-Malate [extracellular space] + Sodium [extracellular space] → L-Malate [periplasm] + Sodium [periplasm]. Na+/malate symporter, encoded by WP_029097062.1.
- ATP [cytosol] + H2O [cytosol] + L-Methionine [extracellular space] → ADP [cytosol] + H+ [cytosol] + L-Methionine [cytosol] + Phosphate [cytosol]. L-methionine transport via ABC system, encoded by (WP_029093338.1 and WP_029093339.1 and WP_084166967.1) or (WP_029094460.1 and WP_029094461.1 and WP_029094462.1).
- Magnesium [extracellular space] → Magnesium [cytosol]. Magnesium transport in/out via permease (no H+), encoded by WP_029095227.1 or WP_051323507.1.
- ATP [cytosol] + H2O [cytosol] + Mn2+ [extracellular space] → ADP [cytosol] + H+ [cytosol] + Mn2+ [cytosol] + Phosphate [cytosol]. Manganese transport via ABC system (EC 3.6.3.35), encoded by WP_029094763.1.
- Phosphoenolpyruvate [cytosol] + D-Mannitol [extracellular space] → D-Mannitol 1-phosphate [cytosol] + Pyruvate [cytosol]. Mannitol transport via PEP:Pyr PTS, encoded by WP_029095548.1 and WP_029096745.1 and WP_029096746.1.
- H+ [extracellular space] + Octadecanoate (n-C18:0) [extracellular space] → H+ [cytosol] + Octadecanoate (n-C18:0) [cytosol]. Octadecanoate transport via proton symport, encoded by WP_029096440.1.
- H+ [periplasm] + Octadecanoate (n-C18:0) [periplasm] → H+ [cytosol] + Octadecanoate (n-C18:0) [cytosol]. Octadecanoate transport via proton symport, encoded by WP_029096441.1.
- H+ [periplasm] + Octadecenoate (n-C18:1) [periplasm] → H+ [cytosol] + Octadecenoate (n-C18:1) [cytosol]. Octadecenoate transport via proton symport, encoded by WP_029096441.1.
- H+ [extracellular space] + L-Phenylalanine [extracellular space] ⇌ H+ [cytosol] + L-Phenylalanine [cytosol]. L phenylalanine reversible transport via proton symport, encoded by WP_029093149.1.
- ATP [cytosol] + H2O [cytosol] + Phosphate [extracellular space] → ADP [cytosol] + H+ [cytosol] + 2 Phosphate [cytosol]. Phosphate transport via ABC system (EC 3.6.3.27), encoded by WP_029094772.1 and WP_029094773.1 and WP_029094775.1 and WP_036015897.1.
- 3 Sodium [extracellular space] + Phosphate [extracellular space] → 3 Sodium [cytosol] + Phosphate [cytosol]. Phosphate transport in/out via three Na+ symporter, encoded by WP_029094162.1.
- ATP [cytosol] + H2O [cytosol] + Putrescine [extracellular space] → ADP [cytosol] + H+ [cytosol] + Phosphate [cytosol] + Putrescine [cytosol]. Putrescine transport via ABC system (EC 3.6.3.31), encoded by WP_029094592.1 and WP_029094593.1 and WP_029094594.1 and WP_029094595.1.
- H+ [extracellular space] + Raffinose [extracellular space] → H+ [cytosol] + Raffinose [cytosol]. Raffinose transport in via proton symport, no gene assigned.
- 3 H+ [cytosol] + NAD+ [cytosol] + Ferredoxin (reduced form 4:2) [cytosol] → NADH [cytosol] + 2 H+ [extracellular space] + Ferredoxin (oxidized form 4:2) [cytosol]. Ferredoxin:NAD oxidoreductase ( 2 protons traslocation), encoded by WP_029092931.1 and WP_029092932.1 and WP_029092933.1 and WP_029092934.1 and WP_029092935.1 and WP_071605808.1.
- H+ [extracellular space] + L-Serine [extracellular space] ⇌ H+ [cytosol] + L-Serine [cytosol]. L serine reversible transport via proton symport, encoded by WP_029094841.1.
- H+ [extracellular space] + Shikimate [extracellular space] ⇌ H+ [cytosol] + Shikimate [cytosol]. SKMt2, encoded by WP_036014845.1.
- ATP [cytosol] + H2O [cytosol] + Spermidine [extracellular space] → ADP [cytosol] + H+ [cytosol] + Phosphate [cytosol] + Spermidine [cytosol]. Spermidine transport via ABC system (EC 3.6.3.31), encoded by WP_029094592.1 and WP_029094593.1 and WP_029094594.1 and WP_029094595.1.
- Sulfur [extracellular space] ⇌ Sulfur [cytosol]. Sulfur diffusion, spontaneous (no gene).
- H+ [cytosol] + Succinate [cytosol] → H+ [extracellular space] + Succinate [extracellular space]. Succinate efflux via proton symport, encoded by WP_051323101.1.
- Succinate [cytosol] + L-tartrate [extracellular space] ⇌ L-tartrate [cytosol] + Succinate [extracellular space]. Tartrate/succinate antiporter, encoded by WP_029096881.1.
- Phosphoenolpyruvate [cytosol] + Sucrose [extracellular space] → Pyruvate [cytosol] + Sucrose 6-phosphate [cytosol]. Sucrose transport via PEP:Pyr PTS, no gene assigned.
- ATP [cytosol] + H2O [cytosol] + Sulfate [extracellular space] → ADP [cytosol] + H+ [cytosol] + Phosphate [cytosol] + Sulfate [cytosol]. Sulfate transport via ABC system (EC 3.6.3.25), encoded by WP_029093468.1 or (WP_029096754.1 and WP_029096755.1 and WP_029096757.1 and WP_036017066.1) or (WP_029095520.1 and WP_029096733.1 and WP_029096754.1 and WP_029096755.1 and WP_036017066.1).
- ATP [cytosol] + H2O [cytosol] + Thiamin [extracellular space] → ADP [cytosol] + H+ [cytosol] + Phosphate [cytosol] + Thiamin [cytosol]. Thiamine transport via ABC system, encoded by WP_029093054.1 and WP_029093055.1 and WP_029093056.1.
- H+ [extracellular space] + Thymidine [extracellular space] → H+ [cytosol] + Thymidine [cytosol]. Thymidine transport in via proton symport, encoded by WP_029095404.1.
- H+ [extracellular space] + L-Tryptophan [extracellular space] ⇌ H+ [cytosol] + L-Tryptophan [cytosol]. L tryptophan reversible transport via proton symport, encoded by WP_029093149.1 or WP_036016954.1.
- ATP [cytosol] + H2O [cytosol] + Thiosulfate [extracellular space] → ADP [cytosol] + H+ [cytosol] + Phosphate [cytosol] + Thiosulfate [cytosol]. Thiosulfate transport via ABC system (EC 3.6.3.25), encoded by WP_029093468.1 or (WP_029095520.1 and WP_029096754.1 and WP_029096755.1 and WP_036017066.1) or (WP_029096754.1 and WP_029096755.1 and WP_029096757.1 and WP_036017066.1).
- H+ [extracellular space] + Tetradecanoate (n-C14:0) [extracellular space] → H+ [cytosol] + Tetradecanoate (n-C14:0) [cytosol]. Tetradecanoate transport via proton symport, encoded by WP_029096440.1.
- H+ [extracellular space] + L-Tyrosine [extracellular space] ⇌ H+ [cytosol] + L-Tyrosine [cytosol]. L tyrosine reversible transport via proton symport, encoded by WP_029093149.1 or WP_029094151.1.
- H+ [extracellular space] + Uracil [extracellular space] → H+ [cytosol] + Uracil [cytosol]. Uracil transport in via proton symport, encoded by WP_084167198.1.
- H+ [extracellular space] + Urate [extracellular space] ⇌ H+ [cytosol] + Urate [cytosol]. Urate permease, no gene assigned.
- H+ [extracellular space] + L-Valine [extracellular space] ⇌ H+ [cytosol] + L-Valine [cytosol]. L valine reversible transport via proton symport, encoded by WP_029094530.1.
- H+ [extracellular space] + Xanthine [extracellular space] → H+ [cytosol] + Xanthine [cytosol]. Xanthine transport in via proton symport, encoded by WP_029095145.1.
- ATP [cytosol] + H2O [cytosol] + D-Xylose [extracellular space] → ADP [cytosol] + H+ [cytosol] + Phosphate [cytosol] + D-Xylose [cytosol]. D-xylose transport via ABC system, encoded by WP_029093371.1 and WP_029093372.1 and WP_036014985.1.
- H+ [extracellular space] + D-Xylose [extracellular space] → H+ [cytosol] + D-Xylose [cytosol]. D-xylose transport in via proton symport, encoded by WP_029095209.1.
- ATP [cytosol] + H2O [cytosol] + Zinc [extracellular space] → ADP [cytosol] + H+ [cytosol] + Phosphate [cytosol] + Zinc [cytosol]. Zinc transport via ABC system (EC 3.6.3.5), encoded by WP_029094763.1.
- Citrate [extracellular space] + Co2+ [extracellular space] + H+ [extracellular space] → Citrate [cytosol] + Co2+ [cytosol] + H+ [cytosol]. Citrate transport in via Co complex, encoded by WP_029096223.1.
- Co2+ [cytosol] ⇌ Co2+ [extracellular space]. Cobalt (Co+2) transport via diffusion (extracellular to cytoplasm), encoded by WP_029095227.1.
- ATP [cytosol] + H2O [cytosol] + Co2+ [extracellular space] → ADP [cytosol] + Co2+ [cytosol] + H+ [cytosol] + Phosphate [cytosol]. Cobalt transport via ABC system, encoded by WP_029096485.1 and WP_029096486.1 and WP_029096487.1.
- Formate [extracellular space] + H+ [extracellular space] → Formate [cytosol] + H+ [cytosol]. Formate transport in via proton symport, encoded by WP_029093534.1.
- Formate [cytosol] → Formate [extracellular space]. Formate transport via diffusion, encoded by WP_029093534.1.
- ATP [cytosol] + H2O [cytosol] + D-Ribose [extracellular space] → ADP [cytosol] + H+ [cytosol] + Phosphate [cytosol] + D-Ribose [cytosol]. D-ribose transport via ABC system (EC 3.6.3.17), encoded by (WP_029093140.1 and WP_029093141.1 and WP_029093142.1 and WP_029093143.1) or (WP_029093297.1 and WP_029094980.1 and WP_029094981.1 and WP_029096665.1) or (WP_029096667.1 and WP_029096668.1 and WP_029096669.1 and WP_029096670.1).
- ATP [cytosol] + H2O [cytosol] + D-Ribose [cytosol] → ADP [cytosol] + H+ [cytosol] + Phosphate [cytosol] + D-Ribose [extracellular space]. D ribose transport out via ABC system, encoded by WP_029093297.1 and WP_029094980.1 and WP_029094981.1 and WP_029096665.1.